Pathway: Phenylalanine metabolism - Luteibacter flocculans
KEGG pathway lfl00360
Organism: Luteibacter flocculans (Prokaryotes > Bacteria > other Gammaproteobacteria > Luteibacter)
The steps and any description are KEGG's general ones. This genome's genes are matched to them by orthology.
Class: Metabolism > Amino acid metabolism

## Reactions
trans-Cinnamate => cis-3-(3-Carboxyethenyl)-3,5-cyclohexadiene-1,2-diol. trans-Cinnamate + Oxygen + NADH + H+ <=> cis-3-(3-Carboxyethenyl)-3,5-cyclohexadiene-1,2-diol + NAD+ (R06783, EC 1.14.12.19). Catalysed by 3-phenylpropionate/trans-cinnamate dioxygenase ferredoxin component: IM816_14045.
Phenylpropanoate => cis-3-(Carboxy-ethyl)-3,5-cyclo-hexadiene-1,2-diol. Phenylpropanoate + Oxygen + NADH + H+ <=> cis-3-(Carboxy-ethyl)-3,5-cyclo-hexadiene-1,2-diol + NAD+ (R06782, EC 1.14.12.19). Catalysed by 3-phenylpropionate/trans-cinnamate dioxygenase ferredoxin component: IM816_14045.
Phenylpyruvate <=> L-Phenylalanine. L-Phenylalanine + 2-Oxoglutarate <=> Phenylpyruvate + L-Glutamate (R00694, EC 2.6.1.1, 2.6.1.57, 2.6.1.9). Catalysed by aspartate aminotransferase: IM816_07050; histidinol-phosphate aminotransferase: hisC (IM816_05465), IM816_05590; aromatic-amino-acid transaminase: IM816_17180.
Phenylpyruvate => 2-Hydroxyphenylacetate. Phenylpyruvate + Oxygen <=> 2-Hydroxyphenylacetate + CO2 (R01372, EC 1.13.11.27). Catalysed by 4-hydroxyphenylpyruvate dioxygenase: hppD (IM816_14665).
2-Phenylacetamide => Phenylacetic acid. 2-Phenylacetamide + H2O <=> Phenylacetic acid + Ammonia (R02540, EC 3.5.1.4). Catalysed by amidase: IM816_06960, IM816_06965.
Phenethylamine <=> Phenylacetaldehyde. Phenethylamine + Oxygen + H2O <=> Phenylacetaldehyde + Ammonia + Hydrogen peroxide (R02613, EC 1.4.3.4). Catalysed by monoamine oxidase: IM816_14105, IM816_15090.
L-Phenylalanine => L-Tyrosine. Tetrahydrobiopterin + L-Phenylalanine + Oxygen <=> Dihydrobiopterin + L-Tyrosine + H2O (R01795, EC 1.14.16.1). Catalysed by phenylalanine-4-hydroxylase: IM816_18350.
